Transport in Moraxella oblonga NBRC 102422
Subsystem of EMBL GEMs Moraxella oblonga NBRC 102422, a genome-scale metabolic model of Moraxella oblonga NBRC 102422. It holds 41 reactions and 37 genes.
The model file names no subsystems; reactions are grouped by the subsystem or pathway that their identifiers have in BiGG, VMH, KEGG or MetaCyc, so a group may be only a fragment of its pathway.

1. 2 Phosphoglycolate transport inout via proton symport (2PGLYCt6)
   H+ [extracellular space] + 2-Phosphoglycolate [extracellular space] <=> 2-Phosphoglycolate [cytosol] + H+ [cytosol]

2. 5 Methylthio D ribose transport inout via proton symport (5MTRt2)
   5-Methylthio-D-ribose [extracellular space] + H+ [extracellular space] <=> 5-Methylthio-D-ribose [cytosol] + H+ [cytosol]

3. L aspartate reversible transport via proton symport (ASPt2r)
   L-Aspartate [extracellular space] + H+ [extracellular space] <=> L-Aspartate [cytosol] + H+ [cytosol]
   Genes: WP_066802246.1

4. Citrate transport in via Ni complex (CITt12)
   Citrate [extracellular space] + H+ [extracellular space] + Nickel [extracellular space] => Citrate [cytosol] + H+ [cytosol] + Nickel [cytosol]

5. Citrate transport in via Ca complex (CITt14)
   Calcium [extracellular space] + Citrate [extracellular space] + H+ [extracellular space] => Calcium [cytosol] + Citrate [cytosol] + H+ [cytosol]

6. Cobalt (Co+2) transport via diffusion (extracellular to cytoplasm) (COBALTt5)
   Co2+ [cytosol] <=> Co2+ [extracellular space]
   Genes: WP_084349551.1

7. Cys Gly transport in via symport (CYSGLYt2ir)
   Cys-Gly [extracellular space] + H+ [extracellular space] => Cys-Gly [cytosol] + H+ [cytosol]

8. D-alanine transport via proton symport (DALAt2r)
   D-Alanine [extracellular space] + H+ [extracellular space] <=> D-Alanine [cytosol] + H+ [cytosol]
   Genes: WP_066800281.1 or WP_066800308.1 or WP_084349692.1

9. D-serine transport via proton symport (DSERt2)
   H+ [extracellular space] + D-Serine [extracellular space] <=> H+ [cytosol] + D-Serine [cytosol]
   Genes: WP_084349692.1

10. Iron (II) transport via ABC system (FE2abc)
   ATP [cytosol] + H2O [cytosol] + Fe2+ [extracellular space] => ADP [cytosol] + Fe2+ [cytosol] + H+ [cytosol] + Phosphate [cytosol]
   Genes: WP_066805517.1

11. Ferric iron uptake, plasma membrane (FE3t)
   Fe3+ [extracellular space] => Fe3+ [cytosol]
   Genes: WP_084349724.1 and WP_084349725.1 and WP_084349726.1

12. D-fructose transport via PEP:Pyr PTS (FRUpts)
   Phosphoenolpyruvate [cytosol] + D-Fructose [extracellular space] => D-Fructose 1-phosphate [cytosol] + Pyruvate [cytosol]
   Genes: WP_066804219.1 and WP_066804225.1

13. Fumarate reversible transport via symport (FUMt2r)
   Fumarate [extracellular space] + H+ [extracellular space] <=> Fumarate [cytosol] + H+ [cytosol]
   Genes: WP_066802847.1

14. L-glutamine transport via ABC system (GLNabc), EC 3.6.3.21
   ATP [cytosol] + H2O [cytosol] + L-Glutamine [extracellular space] => ADP [cytosol] + L-Glutamine [cytosol] + H+ [cytosol] + Phosphate [cytosol]
   Genes: WP_066805474.1 and WP_066805476.1 and WP_066805479.1 and WP_066805481.1

15. L glutamate transport via proton symport  reversible (GLUt2r)
   L-Glutamate [extracellular space] + H+ [extracellular space] <=> L-Glutamate [cytosol] + H+ [cytosol]
   Genes: WP_066800423.1 or WP_066802246.1

16. Na+/glutamate symport (GLUt4)
   L-Glutamate [extracellular space] + Sodium [extracellular space] => L-Glutamate [cytosol] + Sodium [cytosol]
   Genes: WP_066800423.1 or WP_066802246.1

17. Glycine betaine transport via ABC system (GLYBabc)
   ATP [cytosol] + H2O [cytosol] + Glycine betaine [extracellular space] => ADP [cytosol] + Glycine betaine [cytosol] + H+ [cytosol] + Phosphate [cytosol]

18. Glycine betaine transport via proton symport, reversible (GLYBt2r)
   Glycine betaine [extracellular space] + H+ [extracellular space] <=> Glycine betaine [cytosol] + H+ [cytosol]
   Genes: WP_084349552.1

19. Hexadecanoate transport via proton symport (HDCAt2pp)
   H+ [periplasm] + Hexadecanoate (n-C16:0) [periplasm] => H+ [cytosol] + Hexadecanoate (n-C16:0) [cytosol]
   Genes: WP_066801568.1

20. Ydroxyphenylacetate transport in via proton symporter (HPACt2r)
   H+ [extracellular space] + 4-Hydroxyphenylacetate [extracellular space] <=> H+ [cytosol] + 4-Hydroxyphenylacetate [cytosol]

21. L isoleucine reversible transport via proton symport (ILEt2r)
   H+ [extracellular space] + L-Isoleucine [extracellular space] <=> H+ [cytosol] + L-Isoleucine [cytosol]
   Genes: WP_066802909.1 and WP_066802911.1

22. Potassium transport via uniport (facilitated diffusion) (Kt1)
   Potassium [extracellular space] => Potassium [cytosol]
   Genes: WP_066802408.1

23. L leucine reversible transport via proton symport (LEUt2r)
   H+ [extracellular space] + L-Leucine [extracellular space] <=> H+ [cytosol] + L-Leucine [cytosol]
   Genes: WP_066802909.1 and WP_066802911.1

24. L lysine transport out via proton antiport reversible (LYSt3r)
   L-Lysine [cytosol] + H+ [extracellular space] => H+ [cytosol] + L-Lysine [extracellular space]
   Genes: WP_066804507.1

25. L malate reversible transport via proton symport (MALt2r)
   H+ [extracellular space] + L-Malate [extracellular space] <=> H+ [cytosol] + L-Malate [cytosol]
   Genes: WP_066802847.1

26. L-methionine transport via ABC system (METabc)
   ATP [cytosol] + H2O [cytosol] + L-Methionine [extracellular space] => ADP [cytosol] + H+ [cytosol] + L-Methionine [cytosol] + Phosphate [cytosol]
   Genes: WP_066800818.1 and WP_066800821.1 and WP_066801046.1

27. Magnesium transport in/out via permease (no H+) (MGt5)
   Magnesium [extracellular space] => Magnesium [cytosol]
   Genes: WP_084349551.1

28. NADH: quinone oxidoreductas, NQR-type (NADHNQR)
   4 H+ [cytosol] + Sodium [cytosol] + Nicotinamide adenine dinucleotide - reduced [cytosol] + Ubiquinone-8 [cytosol] => Nicotinamide adenine dinucleotide [cytosol] + Ubiquinol-8 [cytosol] + 3 H+ [periplasm] + Sodium [periplasm]
   Genes: WP_066803360.1 and WP_066803363.1 and WP_066803366.1 and WP_066803369.1 and WP_066803372.1 and WP_066803375.1

29. Sodium proton antiporter (H:NA is 2) (NAt3_2)
   Sodium [cytosol] + 2 H+ [extracellular space] => 2 H+ [cytosol] + Sodium [extracellular space]
   Genes: WP_066804682.1 or WP_066805449.1

30. O-antigen unit (O5) translocase (OAO5t3pp)
   H+ [periplasm] + Undecaprenyl diphosphate galactose-rhamnose-mannose-abequose-acetyl [cytosol] => H+ [cytosol] + Undecaprenyl diphosphate galactose-rhamnose-mannose-abequose-acetyl [periplasm]

31. O-antigen unit (O5) translocase (OAO5t3ex)
   Undecaprenyl diphosphate galactose-rhamnose-mannose-abequose-acetyl [periplasm] => Undecaprenyl diphosphate galactose-rhamnose-mannose-abequose-acetyl [extracellular space]

32. Phosphate transport in/out via three Na+ symporter (PIt7)
   3 Sodium [extracellular space] + Phosphate [extracellular space] => 3 Sodium [cytosol] + Phosphate [cytosol]
   Genes: WP_066803038.1

33. Nicotinamide riboside transport into periplasm (RNAMtex)
   N Ribosylnicotinamide C11H15N2O5 [extracellular space] => N Ribosylnicotinamide C11H15N2O5 [periplasm]

34. Nicotinamide riboside transport (RNAMtpp)
   N Ribosylnicotinamide C11H15N2O5 [periplasm] => N Ribosylnicotinamide C11H15N2O5 [cytosol]
   Genes: WP_066799917.1

35. L serine reversible transport via proton symport (SERt2r)
   H+ [extracellular space] + L-Serine [extracellular space] <=> H+ [cytosol] + L-Serine [cytosol]
   Genes: WP_084349692.1

36. Spermidine transport via ABC system (SPMDabc), EC 3.6.3.31
   ATP [cytosol] + H2O [cytosol] + Spermidine [extracellular space] => ADP [cytosol] + H+ [cytosol] + Phosphate [cytosol] + Spermidine [cytosol]

37. Spermidine transport in via proton symport (SPMDt2pp)
   H+ [periplasm] + Spermidine [periplasm] => H+ [cytosol] + Spermidine [cytosol]

38. Sulfur diffusion (St)
   Sulfur [extracellular space] <=> Sulfur [cytosol]
   Genes: none (spontaneous)

39. Thymine transport inout via proton symport (THMt6)
   H+ [extracellular space] + Thymine [extracellular space] <=> H+ [cytosol] + Thymine [cytosol]

40. Uracil transport in via proton symport (URAt2)
   H+ [extracellular space] + Uracil [extracellular space] => H+ [cytosol] + Uracil [cytosol]
   Genes: WP_066800259.1

41. L valine reversible transport via proton symport (VALt2r)
   H+ [extracellular space] + L-Valine [extracellular space] <=> H+ [cytosol] + L-Valine [cytosol]
   Genes: WP_066802909.1 and WP_066802911.1

Genes: WP_066802246.1, WP_084349551.1, WP_066800281.1, WP_066800308.1, WP_084349692.1, WP_066805517.1, WP_084349724.1, WP_084349725.1, WP_084349726.1, WP_066804219.1, WP_066804225.1, WP_066802847.1, WP_066805474.1, WP_066805476.1, WP_066805479.1, WP_066805481.1, WP_066800423.1, WP_084349552.1, WP_066801568.1, WP_066802909.1, WP_066802911.1, WP_066802408.1, WP_066804507.1, WP_066800818.1, WP_066800821.1, WP_066801046.1, WP_066803360.1, WP_066803363.1, WP_066803366.1, WP_066803369.1, WP_066803372.1, WP_066803375.1, WP_066804682.1, WP_066805449.1, WP_066803038.1, WP_066799917.1, WP_066800259.1